Organism: Secale cereale
Source: MapMan bin assignment (PLAZA 5.0)

Genes assigned to this bin (1):
- GWHGASIY028096

MapMan bin: Protein biosynthesis > translation initiation > Pre-Initiation Complex (PIC) module > eIF2 Met-tRNA binding factor activity > eIF2-GDP recycling complex (eIF2B) > component eIF2B-delta
Identifier: 17.4.1.2.3.4
Parent bin: Protein biosynthesis > translation initiation > Pre-Initiation Complex (PIC) module > eIF2 Met-tRNA binding factor activity > eIF2-GDP recycling complex (eIF2B)
